# Cationic antimicrobial peptide (CAMP) resistance - Pragia fontium
KEGG pathway pfq01503
Organism: Pragia fontium (Prokaryotes > Bacteria > Enterobacteria > Pragia)
Genes are placed on KEGG's reference pathway by orthology. The organism may not use every step.
Class: Human Diseases > Drug resistance: antimicrobial

Cationic antimicrobial peptides (CAMPs) play an important role in host defense against microbial infection and are key components of the innate immune response. These are found among all classes of life ranging from prokaryotes to humans. In addition to the natural peptides, thousands of synthetic variants have been produced. CAMPs weaken the integrity of the bacterial inner and outer membranes and subsequently kill bacterial cells. On the other hand, bacteria have developed a number of mechanisms against CAMPs. These resistance mechanisms include decreased affinity to CAMPs by substitution of anionic cell surface constituents with cationic molecules; biosynthesis and crosslinking of cell envelope components; external trapping mechanisms that bind or neutralize the CAMPs by direct secretion of proteins, or the release of CAMPs binding molecules from the host cell surface; membrane efflux pumps; and production of peptidases.

## Interactions and regulation (reference wiring, genes placed by orthology)
- Key: -> activation, -| inhibition, => induced expression, =| repressed expression, --- binding, -+- dissociation, ..> indirect effect, -/- lost interaction, ... state change.
- QQ39_09310 [sapA] --- QQ39_09305 [sapB]
- cpxA -> QQ39_16960 [cpxR]
- QQ39_16960 [cpxR] => amiC/QQ39_02115 [amiABC]; QQ39_17415 [dsbA]; QQ39_01455 [PPIA]
- QQ39_09295 [sapD] --- QQ39_09305 [sapB]
- QQ39_09290 [sapF] --- QQ39_09300 [sapC]
- QQ39_06070 [acrA] --- QQ39_06065 [acrB]
- the complex of QQ39_06070 [acrA] + QQ39_06065 [acrB] --- QQ39_14680 [tolC]/QQ39_08735 [tolC]
- QQ39_13975 [lpxA] -> KDO2-lipid A

## Genes
- QQ39_12925: phospholipid:lipid A palmitoyltransferase [K12973; EC 2.3.1.251]
- QQ39_15935: UDP-4-amino-4-deoxy-L-arabinose-oxoglutarate aminotransferase [K07806; EC 2.6.1.87]
- QQ39_15930: UDP phosphate 4-deoxy-4-formamido-L-arabinose transferase [K10012; EC 2.4.2.53]
- QQ39_15925: UDP-4-amino-4-deoxy-L-arabinose formyltransferase [K10011; EC 2.1.2.13, 1.1.1.305]
- QQ39_15920: 4-deoxy-4-formamido-L-arabinose-phospho-UDP deformylase [K13014; EC 3.5.1.-]
- arnT (QQ39_15915): 4-amino-4-deoxy-L-arabinose transferase [K07264; EC 2.4.2.43]
- QQ39_15910: 4-amino-4-deoxy-L-arabinose-phospho-UDP flippase [K12962]
- QQ39_15905: 4-amino-4-deoxy-L-arabinose-phospho-UDP flippase [K12963]
- QQ39_09880: hydrolase [K03760; EC 2.7.8.43]
- QQ39_09310: ABC transporter substrate-binding protein [K19226]
- QQ39_09305: peptide ABC transporter permease [K19227]
- QQ39_09300: peptide ABC transporter permease [K19228]
- QQ39_09295: peptide ABC transporter ATP-binding protein [K19229]
- QQ39_09290: peptide ABC transporter ATP-binding protein [K19230]
- cpxA (QQ39_16965): two-component sensor protein [K07640; EC 2.7.13.3]
- QQ39_16960: transcriptional regulator [K07662]
- amiC (QQ39_14185): N-acetylmuramoyl-L-alanine amidase [K01448; EC 3.5.1.28]
- QQ39_02115: N-acetylmuramoyl-L-alanine amidase [K01448; EC 3.5.1.28]
- QQ39_17415: protein disulfide isomerase [K03673; EC 1.8.4.15]
- QQ39_01455: peptidylprolyl isomerase [K03767; EC 5.2.1.8]
- QQ39_06070: multidrug transporter [K03585]
- QQ39_06065: multidrug transporter [K18138]
- QQ39_14680: membrane protein [K12340]
- QQ39_08735: hypothetical protein [K12340]
- QQ39_13975: UDP-N-acetylglucosamine acyltransferase [K00677; EC 2.3.1.129]
